EMBL GEMs Bradyrhizobium erythrophlei GAS478: genome-scale metabolic model of Bradyrhizobium erythrophlei GAS478
Built automatically with CarveMe from the RefSeq genome (Machado et al. 2018, PMID 30192979).

The model has 1910 reactions, 1332 metabolites and 1210 genes. Metabolites by compartment: cytosol 950, periplasm 212, extracellular space 170.
The model file names no subsystems; reactions are grouped by the subsystem or pathway that their identifiers have in BiGG, VMH, KEGG or MetaCyc, so a group may be only a fragment of its pathway.

Subsystems (reactions, genes):
- Exchange and demand reactions: 170, 0
- Transport, Inner Membrane: 163, 120
- Cofactor and Prosthetic Group Biosynthesis: 137, 117
- Glycerophospholipid metabolism: 129, 21
- Cell Envelope Biosynthesis: 129, 65
- Alternate Carbon Metabolism: 105, 138
- Nucleotide Salvage Pathway: 91, 79
- Transport, Outer Membrane Porin: 80, 2
- Transport: 71, 92
- Membrane Lipid Metabolism: 59, 50
- Inorganic Ion Transport and Metabolism: 43, 42
- Arginine and proline metabolism: 35, 35
- Murein Recycling: 33, 33
- Transport, extracellular: 32, 24
- Lipopolysaccharide Biosynthesis / Recycling: 31, 20
- Reactions with no subsystem: 23, 17
- Oxidative Phosphorylation: 22, 36
- Transport, Outer Membrane: 20, 7
- Purine and Pyrimidine Biosynthesis: 20, 22
- Glycolysis / Gluconeogenesis: 20, 24
- Tyrosine, Tryptophan, and Phenylalanine Metabolism: 20, 32
- Valine, leucine, and isoleucine metabolism: 19, 26
- Aromatic Compounds Degradation, Toluene Pathway: 19, 8
- Methionine Metabolism: 18, 21
- Aromatic Compounds Degradation, B Ketoadipate pathway: 17, 19
- Lysine metabolism: 16, 10
- Histidine metabolism: 16, 21
- PHAs Metabolism: 14, 2
- Amino acids and related molecules: 13, 11
- Threonine and Lysine Metabolism: 13, 26
- Pentose phosphate pathway: 13, 16
- Folate Metabolism: 12, 11
- Aromatic Compound degradation: 11, 11
- Cysteine Metabolism: 11, 25
- Murein Biosynthesis: 11, 9
- Pyruvate metabolism: 10, 21
- Citric Acid Cycle: 10, 21
- Glycine and Serine Metabolism: 10, 17
- Carbohydrates and related molecules: 9, 7
- 4 hydroxyphenylacetate catabolism: 8, 7
- Alanine and Aspartate Metabolism: 8, 13
- Nitrogen metabolism: 8, 10
- Anaplerotic Reactions: 8, 9
- Amino Acid Metabolism: 7, 5
- Valine, leucine and isoleucine degradation: 7, 8
- Phosphate and sulfur: 7, 1
- Tyrosine metabolism: 6, 7
- Lipids: 5, 2
- Methylglyoxal Metabolism: 5, 10
- Putative Transporters: 5, 4
- Central Metabolism: 5, 12
- Glutamate metabolism: 5, 12
- Vitamins and Cofactor Biosynthesis: 4, 4
- Nucleotides: 4, 4
- Other Amino Acid Metabolism: 4, 6
- Glycine, serine and threonine metabolism: 4, 7
- NAD Metabolism: 4, 3
- Aromatic Acid Breakdown: 3, 3
- Fatty Acid Degradation: 3, 5
- Riboflavin metabolism: 3, 3
- Propanoate metabolism: 3, 8
- Butanoate metabolism: 3, 3
- Nucleotides and nucleic acids: 3, 4
- Lysine biosynthesis: 3, 2
- TCA cycle: 3, 5
- Glycerolipid metabolism: 3, 5
- Sulfur metabolism: 3, 2
- Purine metabolism: 3, 0
- Folate biosynthesis: 3, 1
- Polyprenyl Metabolism: 3, 2
- Fatty acid activation: 3, 6
- Fatty Acid Metabolism: 3, 2
- Fructose and mannose metabolism: 3, 5
- Membrane bioenergetics: 3, 1
- Glyoxylate Metabolism: 3, 5
- Glyoxylate and dicarboxylate metabolism: 3, 7
- Glycine, serine, alanine, and threonine metabolism: 3, 3
- Phenylalanine metabolism: 3, 6
- Pentose and glucuronate interconversions: 3, 2
- Nucleotide Metabolism: 2, 3
- Redox Metabolism: 2, 3
- Alanine, aspartate and glutamate metabolism: 2, 3
- Respiratory chain: 2, 1
- Alternate Carbon and Nitrogen source, Amines and Polyamines Metabolism: 2, 2
- Secondary transporters: 2, 0
- Pyrimidine catabolism: 2, 2
- Energy Metabolism: 2, 1
- Calvin cycle/Pentose phosphate pathway: 2, 1
- Glutathione metabolism: 2, 4
- Biomass and maintenance functions: 2, 2
- Gluconeogenesis: 2, 1
- Respiration: 2, 2
- Benzoate degradation: 1, 4
- Urea cycle and metabolism of amino groups: 1, 1
- Carbohydrate Metabolism: 1, 1
- Vitamins & Cofactor Biosynthesis: 1, 2
- Transport of unknown mechanism: 1, 0
- Coenzymes and prosthetic groups: 1, 1
- IMP Biosynthesis: 1, 2
- Stickland Reaction: 1, 1
- Ubiquinone Biosynthesis: 1, 1
- Urea cycle/amino group metabolism: 1, 1
- ROS Detoxification: 1, 1
- Phenylacetyl-CoA pathway: 1, 5
- Methane metabolism: 1, 5
- Wood Ljungadhl Pathway: 1, 1
- Photosynthesis: 1, 0
- Glycolysis: 1, 2
- One carbon pool by folate: 1, 0
- Membrane Metabolism: 1, 0
- Terpenoid backbone biosynthesis: 1, 2
- Citrate cycle (TCA cycle): 1, 1
- Laminarine Metabolism: 1, 1
- Starch and sucrose metabolism: 1, 1
- 1 2 Propanediol Catabolism: 1, 1
- Inositol Metabolism: 1, 2
- Nicotinate and nicotinamide metabolism: 1, 1
- Channel-type facilitator: 1, 1
- Other: 1, 0
- Photorespiration/Glyoxylate Degredation: 1, 3
- Vitamin B6 metabolism: 1, 1
- Carbon fixation: 1, 2
- Oxidoreduction of electron transfer metabolites: 1, 1
- SUCC transport: 1, 1
- SUC transport: 1, 0
- Cofactor and Prosthetic Group Metabolism: 1, 3
- ATP-driven transport: 1, 10
- Tryptophan metabolism: 1, 6
- UREA CYCLE: 1, 8
- Transport, ABC system: 1, 5
- Pyrimidine metabolism: 1, 0

Biomass reaction Biomass reaction: 0.000215957 10-Formyltetrahydrofolate + 0.497466 L-Alanine + 0.000215957 S-Adenosyl-L-methionine + 0.286451 L-Arginine + 0.233442 L-Asparagine + 0.233442 L-Aspartate + 52.4155 ATP + 0.00504062 Calcium + 0.00504062 Chloride + 0.000557809 Coenzyme A + 9.68419e-05 Co2+ + 0.129292 CTP + 0.000686609 Cu2+ + 0.0886878 L-Cysteine + 0.0253397 DATP + 0.0261638 DCTP + 0.0261638 DGTP + 0.0253397 DTTP + 0.000215957 Flavin adenine dinucleotide oxidized + 0.00650293 Fe2+ + 0.00756142 Fe3+ + 0.254849 L-Glutamine + 0.254849 L-Glutamate + 0.59329 Glycine + 0.208303 GTP + 47.0666 H2O + 0.0917461 L-Histidine + 0.281354 L-Isoleucine + 0.189029 Potassium + 0.436303 L-Leucine + 0.332324 L-Lysine + 0.148832 L-Methionine + 0.00840103 Magnesium + 0.000215957 5,10-Methylenetetrahydrofolate + 0.000669178 Mn2+ + 9.68419e-05 Menaquinol 8 + 0.00177318 Nicotinamide adenine dinucleotide + 0.000432883 Nicotinamide adenine dinucleotide phosphate + 0.179414 L-Phenylalanine + 0.214074 L-Proline + 0.000215957 Pyridoxal 5'-phosphate + 0.000215957 Riboflavin + 0.208977 L-Serine + 0.004201 Sulfate + 0.000215957 5,6,7,8-Tetrahydrofolate + 0.000215957 Thiamine diphosphate + 0.245675 L-Threonine + 0.0550478 L-Tryptophan + 0.133541 L-Tyrosine + 0.0968419 Undecaprenyl-diphospho-N-acetylmuramoyl-(N-acetylglucosamine)-L-ala-D-glu-meso-2,6-diaminopimeloyl-D-ala-D-ala + 0.139553 UTP + 0.409798 L-Valine + 0.000330231 Zinc => 52.2462 ADP + 52.2462 H+ + 52.242 Phosphate + 0.749462 Diphosphate